One subsystem of AGORA2 Ochrobactrum anthropi FRAF13, a genome-scale metabolic model of Ochrobactrum anthropi FRAF13, version 2.01: 9 reactions and 7 genes.
Reactions are grouped by the subsystem they have in other AGORA2 strains.

reaction | equation | compartment | EC | gene rule | PMID
Myo-Inositol 1-Phosphatase | Water + 1D-myo-inositol 1-phosphate(2-) -> myo-inositol + hydrogenphosphate | cytoplasm | 3.1.3.25 | Ochrobactrum_anthropi_FRAF13__.RAST.CDS.4180 or Ochrobactrum_anthropi_FRAF13__.RAST.CDS.3027 | -
inositol 2 dehydrogenase | myo-inositol + Nicotinamide adenine dinucleotide -> 2-Inosose + proton + Nicotinamide adenine dinucleotide - reduced | cytoplasm | 1.1.1.18 | Ochrobactrum_anthropi_FRAF13__.RAST.CDS.3034 | -
2-Inosose dehydratase | 2-Inosose -> D-2,3-Diketo 4-deoxy-epi-inositol + Water | cytoplasm | 4.2.1.44 | Ochrobactrum_anthropi_FRAF13__.RAST.CDS.3030 | -
D-2,3-Diketo 4-deoxy-epi-inositol dehydratase | D-2,3-Diketo 4-deoxy-epi-inositol + Water -> 2-deoxy-5-keto-D-gluconic acid + proton | cytoplasm | 3.7.1 | Ochrobactrum_anthropi_FRAF13__.RAST.CDS.3031 | -
5-deoxy-glucuronate isomerase (EC 5.3.1.-) | 5-Deoxy glucuronic acid <-> 2-deoxy-5-keto-D-gluconic acid | cytoplasm | 5.3.1.30 | Ochrobactrum_anthropi_FRAF13__.RAST.CDS.3029 | -
2-Deoxy-5-Keto-D-gluconate kinase | ATP + 2-deoxy-5-keto-D-gluconic acid -> ADP + 6-phosphonato-5-dehydro-2-deoxy-D-gluconate(3-) + proton | cytoplasm | 2.7.1.92 | Ochrobactrum_anthropi_FRAF13__.RAST.CDS.3032 and Ochrobactrum_anthropi_FRAF13__.RAST.CDS.3029 | -
D-2,3-Dikety 4-deoxy-epi-inisitol dehydratase | D-2,3-Diketo 4-deoxy-epi-inositol + Water -> 5-Deoxy glucuronic acid + proton | cytoplasm | 3.7.1.22 | Ochrobactrum_anthropi_FRAF13__.RAST.CDS.3031 | -
Myo-Inositol 3-Phosphatase | Water + 1D-myo-inositol 3-phosphate(2-) -> myo-inositol + hydrogenphosphate | cytoplasm | 3.1.3.25 | Ochrobactrum_anthropi_FRAF13__.RAST.CDS.4180 or Ochrobactrum_anthropi_FRAF13__.RAST.CDS.3027 | -
Myo-Inositol 4-Phosphatase | Water + 1D-myo-inositol 4-phosphate(2-) -> myo-inositol + hydrogenphosphate | cytoplasm | 3.1.3.25 | Ochrobactrum_anthropi_FRAF13__.RAST.CDS.4180 or Ochrobactrum_anthropi_FRAF13__.RAST.CDS.3027 | -

Genes: Ochrobactrum_anthropi_FRAF13__.RAST.CDS.3030, Ochrobactrum_anthropi_FRAF13__.RAST.CDS.3029, Ochrobactrum_anthropi_FRAF13__.RAST.CDS.3032, Ochrobactrum_anthropi_FRAF13__.RAST.CDS.3031, Ochrobactrum_anthropi_FRAF13__.RAST.CDS.3034, Ochrobactrum_anthropi_FRAF13__.RAST.CDS.4180, Ochrobactrum_anthropi_FRAF13__.RAST.CDS.3027

Subsystem: Inositol phosphate metabolism